Threonine biosynthesis in Desulfobacula toluolica Tol2

Genome GCF_000307105.1 (Thermodesulfobacteriota); 1 of 3 orthologous groups present.

- ThrC, Threonine synthase (COG0498; EC 4.2.3.1): TOL2_RS03225 (WP_014956115.1, 501 aa)
  O-phospho-L-homoserine + H2O = L-threonine + phosphate
Not found in this genome: ThrB (COG0083), SrkA (COG2334)
